One subsystem of EMBL GEMs Nocardioides lianchengensis CGMCC 4 6858, a genome-scale metabolic model of Nocardioides lianchengensis CGMCC 4 6858: 17 reactions and 12 genes.
The model file names no subsystems; reactions are grouped by the subsystem or pathway that their identifiers have in BiGG, VMH, KEGG or MetaCyc, so a group may be only a fragment of its pathway.

1. Homoserine O trans acetylase, EC 2.3.1.31
   Acetyl-CoA + L-Homoserine <=> Coenzyme A + O Acetyl L homoserine  (cytosol)
   Genes: WP_090854358.1

2. O acetylhomoserine  thiol  lyase, EC 2.5.1.49
   Hydrogen sulfide + O Acetyl L homoserine => Acetate + H+ + L-Homocysteine  (cytosol)
   Genes: WP_090854358.1

3. Adenosylhomocysteinase, EC 3.3.1.1
   S-Adenosyl-L-homocysteine + H2O <=> Adenosine + L-Homocysteine  (cytosol)
   Genes: WP_090850599.1

4. Cystathionine beta synthase, EC 4.2.1.22
   L-Homocysteine + L-Serine => L-Cystathionine + H2O  (cytosol)
   Genes: WP_090858365.1

5. Cystathionine g lyase, EC 4.4.1.1
   L-Cystathionine + H2O => 2-Oxobutanoate + L-Cysteine + Ammonium  (cytosol)

6. O-succinylhomoserine lyase (L-cysteine), EC 2.5.1.48
   L-Cysteine + O-Succinyl-L-homoserine => L-Cystathionine + H+ + Succinate  (cytosol)
   Genes: WP_090854358.1

7. Homocysteine S-methyltransferase, EC 2.1.1.10
   S-Adenosyl-L-methionine + L-Homocysteine => S-Adenosyl-L-homocysteine + H+ + L-Methionine  (cytosol)
   Genes: WP_090853656.1 or WP_090856745.1

8. Cytosine 5 methyltransferase, EC 2.1.1.37
   S-Adenosyl-L-methionine + Cytosine <=> S-Adenosyl-L-homocysteine + H+ + 5-Methylcytosine  (cytosol)

9. Methionine adenosyltransferase, EC 2.5.1.6
   ATP + H2O + L-Methionine => S-Adenosyl-L-methionine + Phosphate + Diphosphate  (cytosol)
   Genes: WP_090855419.1

10. Methionine oxidation (spontaneous)
   Hydrogen peroxide + L-Methionine => H2O + L-Methionine Sulfoxide  (cytosol)
   Genes: none (spontaneous)

11. L-methionine-S-oxide reductase, EC 1.8.4.14
   L-Methionine Sulfoxide + Reduced thioredoxin => H2O + L-Methionine + Oxidized thioredoxin  (cytosol)
   Genes: (WP_090851294.1 and WP_090858215.1) or (WP_090851525.1 and WP_090858215.1) or (WP_090858186.1 and WP_090858215.1)

12. Methionine oxidation 2 (spontaneous)
   Hydrogen peroxide + L-Methionine => H2O + L-methionine-R-sulfoxide  (cytosol)
   Genes: none (spontaneous)

13. L-methionine-R-sulfoxide reductase, EC 1.8.4.14
   L-methionine-R-sulfoxide + Reduced thioredoxin => H2O + L-Methionine + Oxidized thioredoxin  (cytosol)
   Genes: WP_090858681.1

14. Methionine synthase, EC 2.1.1.13
   5-Methyltetrahydrofolate + L-Homocysteine => H+ + L-Methionine + 5,6,7,8-Tetrahydrofolate  (cytosol)
   Genes: WP_090856435.1

15. METS, EC 2.1.1.13
   5-Methyltetrahydrofolate + L-Homocysteine => L-Methionine + 5,6,7,8-Tetrahydrofolate  (cytosol)
   Genes: WP_090856435.1

16. Homoserine O-succinyltransferase, EC 2.3.1.46
   L-Homoserine + Succinyl-CoA => Coenzyme A + O-Succinyl-L-homoserine  (cytosol)

17. O-succinylhomoserine lyase (H2S), EC 2.5.1.48
   Hydrogen sulfide + O-Succinyl-L-homoserine => H+ + L-Homocysteine + Succinate  (cytosol)
   Genes: WP_090854358.1

Subsystem: Methionine Metabolism